A KEGG organism pathway
Organism: Simiduia agarivorans (Prokaryotes > Bacteria > other Gammaproteobacteria > Simiduia)
The steps and any description are KEGG's general ones. This genome's genes are matched to them by orthology.

## Genes
M5M_01205: transcription-repair coupling factor [K03723; EC 5.6.2.4]
M5M_09010: excinuclease ABC subunit [K03701]
M5M_01070: excinuclease ABC subunit [K03702]
M5M_01475: excinuclease ABC subunit [K03703]

This pathway is Nucleotide excision repair - Simiduia agarivorans.
KEGG pathway saga03420
Class: Genetic Information Processing > Replication and repair
